Organism: Marchantia polymorpha
Source: MapMan bin assignment (PLAZA 5.0)

Genes assigned to this bin (1):
- Mapoly0078s0010

MapMan bin: RNA processing > organelle machinery > post-transcriptional gene expression regulation > plastidial transcript stability factor (HCF107)
Identifier: 16.11.5.5
Parent bin: RNA processing > organelle machinery > post-transcriptional gene expression regulation
